Organism: Pisum sativum
Source: MapMan bin assignment (PLAZA 5.0)

Genes assigned to this bin (1):
- Psat6g217200

MapMan bin: Cell wall organisation > hemicellulose > xyloglucan > modification and degradation > 1,2-alpha-fucosidase
Identifier: 21.2.1.2.3
Parent bin: Cell wall organisation > hemicellulose > xyloglucan > modification and degradation
